Nutrient uptake > phosphorus assimilation > phosphate signalling > regulatory protein (SPX)
Phyllostachys edulis, MapMan bin assignment (PLAZA 5.0)

Identifier: 25.3.1.2
Parent bin: Nutrient uptake > phosphorus assimilation > phosphate signalling

Genes assigned to this bin (12):
PH02Gene04435, PH02Gene06029, PH02Gene10584, PH02Gene10585, PH02Gene12037, PH02Gene13927, PH02Gene17759, PH02Gene21885, PH02Gene33177, PH02Gene39430, PH02Gene49111, PH02Gene50182
